One subsystem of 357240.5 (emmamglass/ProbioticsAndWomensHealth), a genome-scale metabolic model of Franconibacter helveticus: 20 reactions and 25 genes.
The model file names no subsystems; reactions are grouped by the subsystem or pathway that their identifiers have in BiGG, VMH, KEGG or MetaCyc, so a group may be only a fragment of its pathway.
Gene identifiers with a prefix, such as ype:YPO3116, appear to be sequence matches in KEGG and can belong to other species.

- CDP-4-dehydro-3,6-dideoxy-D-glucose + H2O + NAD <-> CDP-4-dehydro-6-deoxy-D-glucose + NADH + H+ in the cytosol. CDP-4-dehydro-3,6-dideoxy-D-glucose:NAD+ 3-oxydoreductase (EC 1.17.1.1), encoded by ype:YPO3116.
- H2O + NADP + CDP-4-dehydro-3,6-dideoxy-D-glucose <-> NADPH + H+ + CDP-4-dehydro-6-deoxy-D-glucose in the cytosol. CDP-4-dehydro-3,6-dideoxy-D-glucose:NADP+ 3-oxydoreductase (EC 1.17.1.1), encoded by ype:YPO3116.
- N-Acetylmuramate + Protein N-pros-phosphohistidine <-> Protein histidine + 2-acetamido-3-O-[(1R)-1-carboxylatoethyl]-2-deoxy-6-O-phosphonato-beta-D-glucopyranose in the cytosol. Protein-N(pai)-phosphohistidine:sugar N(pai)-phosphotransferase (EC 2.7.1.69), encoded by esa:ESA_00828.
- N-Acetyl-beta-D-glucosamine + Protein N-pros-phosphohistidine <-> N-Acetyl-D-glucosamine 6-phosphate + Protein histidine in the cytosol. Protein-N(pai)-phosphohistidine:sugar N(pai)-phosphotransferase (EC 2.7.1.69), encoded by csk:ES15_2741.
- 2-acetamido-3-O-[(1R)-1-carboxylatoethyl]-2-deoxy-6-O-phosphonato-beta-D-glucopyranose + H2O <-> N-Acetyl-D-glucosamine 6-phosphate + D-Lactate in the cytosol. N-Acetylmuramate 6-Phosphate Hydro-Lyase (N-Acetyl-D-Glucosamine 6-Phosphate Forming) (EC 4.2.1.126), encoded by cbra:A6J81_23545.
- N-Acetyl-beta-D-glucosamine + ATP <-> ADP + H+ + N-Acetyl-D-glucosamine 6-phosphate in the cytosol. Atp:N-Acetyl-D-Glucosamine 6-Phosphotransferase (EC 2.7.1.59), encoded by ksa:C813_05445.
- H2O + N-Acetyl-D-glucosamine 6-phosphate <-> Acetate + D-Glucosamine phosphate in the cytosol. N-Acetyl-D-glucosamine-6-phosphate amidohydrolase (EC 3.5.1.25), encoded by cui:AFK65_05925.
- D-Glucosamine phosphate <-> D-Glucosamine1-phosphate in the cytosol. Phosphoglucosamine Mutase (EC 5.4.2.10), encoded by cdm:AFK67_02245.
- Acetyl-CoA + D-Glucosamine1-phosphate -> CoA + H+ + N-Acetyl-D-glucosamine1-phosphate in the cytosol. Glucosamine-1-Phosphate N-Acetyltransferase (EC 2.3.1.157), encoded by ddc:Dd586_4162 or cen:LH86_05150.
- N-Acetyl-D-glucosamine1-phosphate + UTP <-> PPi + UDP-N-acetylglucosamine in the cytosol. Udp-N-Acetylglucosamine Diphosphorylase (EC 2.7.7.23), encoded by ddc:Dd586_4162 or cen:LH86_05150.
- UDP-N-acetylglucosamine + Phosphoenolpyruvate -> UDP-N-acetylglucosamine enolpyruvate + Phosphate in the cytosol. Phosphoenolpyruvate:Udp-N-Acetyl-D-Glucosamine 1-Carboxyvinyl-Transferase (EC 2.5.1.7), encoded by ahn:NCTC12129_04360 or scb:SCAB_21131 or mpli:E1742_16830.
- NADP + UDP-MurNAc <-> NADPH + H+ + UDP-N-acetylglucosamine enolpyruvate in the cytosol. UDP-N-acetylmuramate:NADP+ oxidoreductase (EC 1.1.1.158, 1.3.1.98), encoded by enc:ECL_04946.
- UDP-MurNAc + NAD <-> NADH + H+ + UDP-N-acetylglucosamine enolpyruvate in the cytosol. UDP-N-acetylmuramate:NADP+ oxidoreductase (EC 1.1.1.158, 1.3.1.98), encoded by enc:ECL_04946.
- UDP-N-acetylglucosamine <-> UDP-N-acetyl-D-mannosamine in the cytosol. UDP-N-acetyl-D-glucosamine 2-epimerase (EC 5.1.3.14), encoded by lei:C2U54_03850.
- H2O + 2 NAD + UDP-N-acetyl-D-mannosamine <-> UDP-N-acetyl-D-mannosaminouronate + 2 NADH + 3 H+ in the cytosol. UDP-N-acetyl-D-mannosamine:NAD+ 1-oxidoreductase (EC 1.1.1.-, 1.1.1.336), encoded by cmw:AFK63_17365.
- H2O + D-Glucosamine phosphate <-> NH3 + 6-O-phosphonato-beta-D-fructofuranose in the cytosol. D-Glucosamine-6-Phosphate Aminohydrolase (Ketol Isomerizing) (EC 3.5.99.6), encoded by ahn:NCTC12129_03525.
- N-Acetyl-D-glucosamine 6-phosphate <-> N-Acetylmannosamine 6-phosphate in the cytosol. N-Acetyl-D-glucosamine 6-phosphate 2-epimerase (EC 5.1.3.9), encoded by cpar:CUC49_16750.
- UDP-L-Ara4O + L-Glutamate <-> UDP-L-Ara4N + 2-Oxoglutarate in the cytosol. rxn07474 (EC 2.6.1.87, 2.6.1.92), encoded by ded:DHBDCA_p2675.
- 5-acetamido-3,5-dideoxy-D-glycero-beta-D-galacto-non-2-ulopyranosonate <-> N-Acetyl-D-mannosamine + Pyruvate in the cytosol. N-Acetylneuraminate pyruvate-lyase (N-acetyl-D-mannosamine-forming) (EC 4.1.3.3), encoded by ahn:NCTC12129_00607.
- Chitobiose + H2O <-> 2 N-Acetyl-beta-D-glucosamine in the cytosol. chitobiose N-acetylglucosaminohydrolase (EC 3.2.1.52), encoded by esa:ESA_02655 or csk:ES15_2379 or abra:BN85314460 or pth:PTH_2281 or aaxa:NCTC10138_00181 or aak:AA2016_0161.

Subsystem: Amino sugar and nucleotide sugar metabolism